Organism: Corallococcus carmarthensis. Proteins placed by automatic annotation (unreviewed entries).

Sub-pathway: protoheme from protoporphyrin-IX
Step 1 of 1: protoporphyrin ferrochelatase (EC 4.98.1.1); coproporphyrin ferrochelatase (EC 4.99.1.9). Genes: hemH (D7X32_28890, A0A3A8JUL7)
  heme b + 2 H(+) = protoporphyrin IX + Fe(2+) [RHEA:22584]
  Fe-coproporphyrin III + 2 H(+) = coproporphyrin III + Fe(2+) [RHEA:49572]

Pathway: protoheme biosynthesis (porphyrin-containing compound metabolism) in Corallococcus carmarthensis.
